Organism: Schrenkiella parvula
Source: MapMan bin assignment (PLAZA 5.0)

Genes assigned to this bin (1):
- Sp2g09020

MapMan bin: RNA processing > RNA 5'-end capping > CBP80-CBP20 mRNA Cap-Binding complex (CBC) > component CBP20
Identifier: 16.1.3.2
Parent bin: RNA processing > RNA 5'-end capping > CBP80-CBP20 mRNA Cap-Binding complex (CBC)
